Organism: Seongchinamella unica. Proteins placed by automatic annotation (unreviewed entries).

Sub-pathway: menaquinol from 1,4-dihydroxy-2-naphthoate
Step 2 of 2: demethylmenaquinone methyltransferase (EC 2.1.1.163); 2-methoxy-6-polyprenyl-1,4-benzoquinol methylase (EC 2.1.1.201). Genes: ubiE (E2F43_04995, A0A4R5LWF4)
  a 2-demethylmenaquinol + S-adenosyl-L-methionine = a menaquinol + S-adenosyl-L-homocysteine + H(+) [RHEA:42640]
  a 2-methoxy-6-(all-trans-polyprenyl)benzene-1,4-diol + S-adenosyl-L-methionine = a 5-methoxy-2-methyl-3-(all-trans-polyprenyl)benzene-1,4-diol + S-adenosyl-L-homocysteine + H(+) [RHEA:28286]

Not placed at a step:
Other members. Genes: E2F43_12690 (A0A4R5LPI5), E2F43_07620 (A0A4R5LRD1)

Pathway: menaquinone biosynthesis (quinol/quinone metabolism) in Seongchinamella unica.
